Organism: Microbacterium ginsengisoli. Proteins placed by automatic annotation (unreviewed entries).

Sub-pathway: (R)-pantoate from 3-methyl-2-oxobutanoate
Step 1 of 2: 3-methyl-2-oxobutanoate hydroxymethyltransferase (EC 2.1.2.11). Genes: panB (RR49_00205, A0A0F0LZQ1)
  (6R)-5,10-methylene-5,6,7,8-tetrahydrofolate + 3-methyl-2-oxobutanoate + H2O = 2-dehydropantoate + (6S)-5,6,7,8-tetrahydrofolate [RHEA:11824]

Sub-pathway: (R)-pantothenate from (R)-pantoate and beta-alanine
Step 1 of 1: pantoate--beta-alanine ligase (AMP-forming) (EC 6.3.2.1). Genes: panC (RR49_00204, A0A0F0LYD7)
  (R)-pantoate + beta-alanine + ATP = (R)-pantothenate + AMP + diphosphate + H(+) [RHEA:10912]

Pathway: (R)-pantothenate biosynthesis (cofactor biosynthesis) in Microbacterium ginsengisoli.
